(R,R)-butane-2,3-diol biosynthesis in Umbelopsis isabellina

Class: Polyol metabolism. Proteins placed by automatic annotation (unreviewed entries).

Sub-pathway: (R,R)-butane-2,3-diol from pyruvate
Step 2 of 3: acetolactate decarboxylase (EC 4.1.1.5). Genes: INT43_001390 (A0A8H7PDH4)
  (2S)-2-acetolactate + H(+) = (R)-acetoin + CO2 [RHEA:21580]
